AMP biosynthesis via de novo pathway in Lentibacter algarum

Class: Purine metabolism. Proteins placed by automatic annotation (unreviewed entries).

Sub-pathway: AMP from IMP
Step 1 of 2: adenylosuccinate synthase (EC 6.3.4.4). Genes: purA (SAMN05444486_102422, A0A1H3KAK5)
  IMP + L-aspartate + GTP = N(6)-(1,2-dicarboxyethyl)-AMP + GDP + phosphate + 2 H(+) [RHEA:15753]
Step 2 of 2: adenylosuccinate lyase (EC 4.3.2.2). Genes: SAMN05444486_102234 (A0A1H3JY52)
  (2S)-2-[5-amino-1-(5-phospho-beta-D-ribosyl)imidazole-4-carboxamido]succinate = 5-amino-1-(5-phospho-beta-D-ribosyl)imidazole-4-carboxamide + fumarate [RHEA:23920]
  N(6)-(1,2-dicarboxyethyl)-AMP = fumarate + AMP [RHEA:16853]
